L-lysine degradation via saccharopine pathway in Plenodomus tracheiphilus IPT5

Class: Amino-acid degradation. Proteins placed by automatic annotation (unreviewed entries).

Other members. Genes: T440DRAFT_459095 (A0A6A7ARY3)
